Protein translocation > mitochondrion > outer mitochondrion membrane SAM insertion system > component Metaxin
Oryza sativa ssp. indica, MapMan bin assignment (PLAZA 5.0)

Identifier: 23.2.2.2
Parent bin: Protein translocation > mitochondrion > outer mitochondrion membrane SAM insertion system

Genes assigned to this bin (1):
- OsR498G0611686700.01
